Lanosterol biosynthesis in Phaseolus vulgaris

Class: Terpene metabolism. Proteins placed by automatic annotation (unreviewed entries).

Sub-pathway: lanosterol from farnesyl diphosphate
Step 1 of 3: squalene synthase (EC 2.5.1.21). Genes: PHAVU_011G040100g (V7AI48)
  2 (2E,6E)-farnesyl diphosphate + NADPH + H(+) = squalene + 2 diphosphate + NADP(+) [RHEA:32295]
  2 (2E,6E)-farnesyl diphosphate + NADH + H(+) = squalene + 2 diphosphate + NAD(+) [RHEA:32299]
Step 1 of 3: squalene synthase (EC 2.5.1.21). Genes: V5N8M3
  2 (2E,6E)-farnesyl diphosphate + NADH + H(+) = squalene + 2 diphosphate + NAD(+) [RHEA:32299]
  2 (2E,6E)-farnesyl diphosphate + NADPH + H(+) = squalene + 2 diphosphate + NADP(+) [RHEA:32295]
Step 2 of 3: squalene monooxygenase (EC 1.14.14.17). Genes: PHAVU_009G074500g (V7AT89), PHAVU_006G029400g (V7BNZ2), PHAVU_006G197900g (V7BTD6), PHAVU_002G216900g (V7CQJ6), PHAVU_001G031600g (V7CVJ9)
  squalene + reduced [NADPH--hemoprotein reductase] + O2 = (S)-2,3-epoxysqualene + oxidized [NADPH--hemoprotein reductase] + H2O + H(+) [RHEA:25282]
